Organism: Acetobacter fabarum. Proteins placed by automatic annotation (unreviewed entries).

Member: enoyl-[acyl-carrier-protein] reductase (NADH) (EC 1.3.1.9). Genes: B8X00_00540 (A0A269Y166)
  a 2,3-saturated acyl-[ACP] + NAD(+) = a (2E)-enoyl-[ACP] + NADH + H(+) [RHEA:10240]
Member: beta-ketoacyl-[acyl-carrier-protein] synthase III (EC 2.3.1.180). Genes: fabH (B8X00_04720, A0A269XZW4)
  malonyl-[ACP] + acetyl-CoA + H(+) = 3-oxobutanoyl-[ACP] + CO2 + CoA [RHEA:12080]
Member: 3-oxoacyl-[acyl-carrier-protein] reductase (EC 1.1.1.100). Genes: B8X00_00385 (A0A269Y0Z5)
  a (3R)-hydroxyacyl-[ACP] + NADP(+) = a 3-oxoacyl-[ACP] + NADPH + H(+) [RHEA:17397]
Member: beta-ketoacyl-[acyl-carrier-protein] synthase I (EC 2.3.1.41); beta-ketoacyl-[acyl-carrier-protein] synthase II (EC 2.3.1.179). Genes: B8X00_00395 (A0A269Y0Z4)
  a fatty acyl-[ACP] + malonyl-[ACP] + H(+) = a 3-oxoacyl-[ACP] + holo-[ACP] + CO2 [RHEA:22836]
  (9Z)-hexadecenoyl-[ACP] + malonyl-[ACP] + H(+) = 3-oxo-(11Z)-octadecenoyl-[ACP] + holo-[ACP] + CO2 [RHEA:55040]
Other members. Genes: B8X00_07190 (A0A269XXY9), acpP (B8X00_00390, A0A269Y0X2)

Pathway: fatty acid biosynthesis (lipid metabolism) in Acetobacter fabarum.
